Organism: Gordonia malaquae NBRC 108250. Proteins placed by automatic annotation (unreviewed entries).

Sub-pathway: phenylpyruvate from prephenate
Step 1 of 1: prephenate dehydratase (EC 4.2.1.51). Genes: pheA (GM1_008_00260, M3VEH9)
  prephenate + H(+) = 3-phenylpyruvate + CO2 + H2O [RHEA:21648]

Pathway: L-phenylalanine biosynthesis (amino-acid biosynthesis) in Gordonia malaquae NBRC 108250.
